Organism: Robinsoniella peoriensis. Proteins placed by automatic annotation (unreviewed entries).

Other members. Genes: lspA_1 (DSM106044_00340, A0A4U8QCS4)

Pathway: lipoprotein biosynthesis (signal peptide cleavage) (protein modification) in Robinsoniella peoriensis.
